A KEGG organism pathway
Organism: Amborella trichopoda (Eukaryotes > Plants > Basal angiosperms > Amborella family)
Genes are placed on KEGG's reference pathway by orthology. The organism may not use every step.

## Reactions
  L-Tyrosine => L-Tyrosyl-tRNA(Tyr). ATP + L-Tyrosine + tRNA(Tyr) <=> AMP + Diphosphate + L-Tyrosyl-tRNA(Tyr) (R02918, EC 6.1.1.1). Catalysed by tyrosyl-tRNA synthetase: EMB2768 (18421705), 18445268.
  L-Alanine => L-Alanyl-tRNA. ATP + L-Alanine + tRNA(Ala) <=> AMP + Diphosphate + L-Alanyl-tRNA (R03038, EC 6.1.1.7). Catalysed by alanyl-tRNA synthetase: ALATS (18421811), EMB1030 (18446732).
  L-Arginine => L-Arginyl-tRNA(Arg). ATP + L-Arginine + tRNA(Arg) <=> AMP + Diphosphate + L-Arginyl-tRNA(Arg) (R03646, EC 6.1.1.19). Catalysed by arginyl-tRNA synthetase: 18443485.
  L-Asparagine => L-Asparaginyl-tRNA(Asn). ATP + L-Asparagine + tRNA(Asn) <=> AMP + Diphosphate + L-Asparaginyl-tRNA(Asn) (R03648, EC 6.1.1.22). Catalysed by asparaginyl-tRNA synthetase: NS1 (18421953), 18421961, 18440024.
  L-Asparaginyl-tRNA(Asn) => L-Aspartyl-tRNA(Asn). L-Asparaginyl-tRNA(Asn) + L-Glutamate + Orthophosphate + ADP <=> L-Aspartyl-tRNA(Asn) + L-Glutamine + ATP + H2O (R04212, EC 6.3.5.6). Catalysed by aspartyl-tRNA(Asn)/glutamyl-tRNA(Gln) amidotransferase subunit A: 18426111; aspartyl-tRNA(Asn)/glutamyl-tRNA(Gln) amidotransferase subunit B: GATB (18444110); aspartyl-tRNA(Asn)/glutamyl-tRNA(Gln) amidotransferase subunit C: 18428480, 18448150.
  L-Cysteine => L-Cysteinyl-tRNA(Cys). ATP + L-Cysteine + tRNA(Cys) <=> AMP + Diphosphate + L-Cysteinyl-tRNA(Cys) (R03650, EC 6.1.1.16). Catalysed by cysteinyl-tRNA synthetase: 18438052, 18442573.
  L-Glutamine => Glutaminyl-tRNA. ATP + L-Glutamine + tRNA(Gln) <=> AMP + Diphosphate + Glutaminyl-tRNA (R03652, EC 6.1.1.18). Catalysed by glutaminyl-tRNA synthetase: OVA9 (18433921).
  Glutaminyl-tRNA => L-Glutamyl-tRNA(Gln). Glutaminyl-tRNA + L-Glutamate + Orthophosphate + ADP <=> L-Glutamyl-tRNA(Gln) + L-Glutamine + ATP + H2O (R03905, EC 6.3.5.7). Catalysed by aspartyl-tRNA(Asn)/glutamyl-tRNA(Gln) amidotransferase subunit A: 18426111; aspartyl-tRNA(Asn)/glutamyl-tRNA(Gln) amidotransferase subunit B: GATB; aspartyl-tRNA(Asn)/glutamyl-tRNA(Gln) amidotransferase subunit C: 18428480, 18448150.
  Glycine => Glycyl-tRNA(Gly). ATP + Glycine + tRNA(Gly) <=> AMP + Diphosphate + Glycyl-tRNA(Gly) (R03654, EC 6.1.1.14). Catalysed by glycyl-tRNA synthetase: 18445351, 18445417; glycyl-tRNA synthetase: EDD1 (18428300).
  L-Histidine => L-Histidyl-tRNA(His). ATP + L-Histidine + tRNA(His) <=> AMP + Diphosphate + L-Histidyl-tRNA(His) (R03655, EC 6.1.1.21). Catalysed by histidyl-tRNA synthetase: 18426518, 18448331.
  L-Isoleucine => L-Isoleucyl-tRNA(Ile). ATP + L-Isoleucine + tRNA(Ile) <=> AMP + Diphosphate + L-Isoleucyl-tRNA(Ile) (R03656, EC 6.1.1.5). Catalysed by isoleucyl-tRNA synthetase: OVA2 (18430296), 18443658.
  L-Leucine => L-Leucyl-tRNA. ATP + L-Leucine + tRNA(Leu) <=> AMP + Diphosphate + L-Leucyl-tRNA (R03657, EC 6.1.1.4). Catalysed by leucyl-tRNA synthetase: EMB2369 (18428745), 18432028.
  L-Lysine => L-Lysyl-tRNA. ATP + L-Lysine + tRNA(Lys) <=> AMP + Diphosphate + L-Lysyl-tRNA (R03658, EC 6.1.1.6). Catalysed by lysyl-tRNA synthetase, class II: OVA5 (18429947), ATKRS-1 (18448276).
  L-Methionine => L-Methionyl-tRNA. ATP + L-Methionine + tRNA(Met) <=> AMP + Diphosphate + L-Methionyl-tRNA (R03659, EC 6.1.1.10). Catalysed by methionyl-tRNA synthetase: 18432220, 18432224, OVA1 (18434728).
  L-Methionyl-tRNA + 10-Formyltetrahydrofolate <=> Tetrahydrofolate + N-Formylmethionyl-tRNA (R03940, EC 2.1.2.9). Catalysed by methionyl-tRNA formyltransferase: PDE194 (18435160).
  L-Phenylalanine => L-Phenylalanyl-tRNA(Phe). ATP + L-Phenylalanine + tRNA(Phe) <=> AMP + Diphosphate + L-Phenylalanyl-tRNA(Phe) (R03660, EC 6.1.1.20). Catalysed by phenylalanyl-tRNA synthetase alpha chain: 18433019, 18437210; phenylalanyl-tRNA synthetase beta chain: 18443681.
  L-Proline => L-Prolyl-tRNA(Pro). ATP + L-Proline + tRNA(Pro) <=> AMP + Diphosphate + L-Prolyl-tRNA(Pro) (R03661, EC 6.1.1.15). Catalysed by prolyl-tRNA synthetase: OVA6 (18424450), 18434763.
  L-Serine => L-Seryl-tRNA(Ser). ATP + L-Serine + tRNA(Ser) <=> AMP + Diphosphate + L-Seryl-tRNA(Ser) (R03662, EC 6.1.1.11). Catalysed by seryl-tRNA synthetase: SRS (18443983), 18445078.
  L-Threonine => L-Threonyl-tRNA(Thr). ATP + L-Threonine + tRNA(Thr) <=> AMP + Diphosphate + L-Threonyl-tRNA(Thr) (R03663, EC 6.1.1.3). Catalysed by threonyl-tRNA synthetase: 18427561, EMB2761 (18446656).
  L-Tryptophan => L-Tryptophanyl-tRNA(Trp). ATP + L-Tryptophan + tRNA(Trp) <=> AMP + Diphosphate + L-Tryptophanyl-tRNA(Trp) (R03664, EC 6.1.1.2). Catalysed by tryptophanyl-tRNA synthetase: OVA4 (18443431), 18448601.
  L-Valine => L-Valyl-tRNA(Val). ATP + L-Valine + tRNA(Val) <=> AMP + Diphosphate + L-Valyl-tRNA(Val) (R03665, EC 6.1.1.9). Catalysed by valyl-tRNA synthetase: EMB2247 (18421581), TWN2 (18442801).
  L-Aspartate => L-Aspartyl-tRNA(Asp). tRNA(Asp) + L-Aspartate + ATP <=> L-Aspartyl-tRNA(Asp) + Diphosphate + AMP (R05577, EC 6.1.1.12). Catalysed by aspartyl-tRNA synthetase: 18442487; aspartyl-tRNA synthetase: 18429097, 18437945, 18440788.
  L-Glutamate => L-Glutamyl-tRNA(Glu). tRNA(Glu) + L-Glutamate + ATP <=> L-Glutamyl-tRNA(Glu) + Diphosphate + AMP (R05578, EC 6.1.1.17). Catalysed by glutamyl-tRNA synthetase: 18430190, ERS (18439740), 18448381.
  L-Serine => L-Seryl-tRNA(Sec). ATP + L-Serine + tRNA(Sec) <=> AMP + Diphosphate + L-Seryl-tRNA(Sec) (R08218, EC 6.1.1.11). Catalysed by seryl-tRNA synthetase: SRS, 18445078.

## Other genes on the map
  tRNA-Ala (UGC) (2546550): tRNA-Ala [K14218]
  tRNA-Ala (UGC) (2546554): tRNA-Ala [K14218]
  tRNA-Arg (UCU) (2546539): tRNA-Arg [K14219]
  tRNA-Arg (ACG) (2546544): tRNA-Arg [K14219]
  tRNA-Arg (ACG) (2546548): tRNA-Arg [K14219]
  tRNA-Asn (GUU) (2546509): tRNA-Asn [K14220]
  tRNA-Asn (GUU) (2546553): tRNA-Asn [K14220]
  tRNA-Asp (GUC) (2546529): tRNA-Asp [K14221]
  tRNA-Cys (GCA) (2546526): tRNA-Cys [K14222]
  tRNA-Gln (UUG) (2546524): tRNA-Gln [K14223]
  tRNA-Glu (UUC) (2546519): tRNA-Glu [K14224]
  tRNA-Gly (UCC) (2546522): tRNA-Gly [K14225]
  tRNA-Gly (GCC) (2546523): tRNA-Gly [K14225]
  tRNA-His (GUG) (2546521): tRNA-His [K14226]
  tRNA-Ile (GAU) (2546517): tRNA-Ile [K14227]
  tRNA-Ile (GAU) (2546520): tRNA-Ile [K14227]
  tRNA-Leu (UAG) (2546513): tRNA-Leu [K14228]
  tRNA-Leu (UAA) (2546514): tRNA-Leu [K14228]
  tRNA-Leu (CAA) (2546515): tRNA-Leu [K14228]
  tRNA-Leu (CAA) (2546516): tRNA-Leu [K14228]
  tRNA-Lys (UUU) (2546508): tRNA-Lys [K14229]
  tRNA-Ile (CAU) (2546511): tRNA-Ile [K14230]
  tRNA-fMet (CAU) (2546525): tRNA-Met [K14230]
  tRNA-Met (CAU) (2546555): tRNA-Met [K14230]
  tRNA-Phe (GAA) (2546542): tRNA-Phe [K14231]
  tRNA-Pro (UGG) (2546527): tRNA-Pro [K14232]
  tRNA-Ser (GCU) (2546528): tRNA-Ser [K14233]
  tRNA-Ser (UGA) (2546530): tRNA-Ser [K14233]
  tRNA-Ser (GGA) (2546532): tRNA-Ser [K14233]
  tRNA-Thr (GGU) (2546531): tRNA-Thr [K14234]
  tRNA-Thr (UGU) (2546535): tRNA-Thr [K14234]
  tRNA-Trp (CCA) (2546533): tRNA-Trp [K14235]
  tRNA-Tyr (GUA) (2546534): tRNA-Tyr [K14236]
  tRNA-Val (GAC) (2546538): tRNA-Val [K14237]
  tRNA-Val (GAC) (2546540): tRNA-Val [K14237]

Name of this pathway: Aminoacyl-tRNA biosynthesis - Amborella trichopoda
KEGG pathway atr00970
Class: Genetic Information Processing > Translation
